MapMan bin: Photosynthesis > calvin cycle > ribulose-1,5-bisphosphat carboxylase/oxygenase (RuBisCo) activity > RuBisCo assembly > CPN60 chaperonin heterodimer > subunit alpha
Species: Carica papaya
Database: MapMan bin assignment (PLAZA 5.0)
Identifier: 1.2.1.2.1.1
Parent bin: Photosynthesis > calvin cycle > ribulose-1,5-bisphosphat carboxylase/oxygenase (RuBisCo) activity > RuBisCo assembly > CPN60 chaperonin heterodimer

Genes assigned to this bin (2):
- Cpa.g.sc30.160
- Cpa.g.sc65.23
